# Ubiquinone and other terpenoid-quinone biosynthesis - Galeopterus variegatus (Sunda flying lemur)
KEGG pathway gvr00130
Organism: Galeopterus variegatus (Sunda flying lemur) (Eukaryotes > Animals > Mammals > Dermoptera)
The steps and any description are KEGG's general ones. This genome's genes are matched to them by orthology.
Class: Metabolism > Metabolism of cofactors and vitamins

## Ubiquinone biosynthesis, eukaryotes, 4-hydroxybenzoate + polyprenyl-PP => ubiquinone (module M00128, complete in this genome)
1. 4-Hydroxybenzoate + all-trans-Polyprenyl diphosphate => 4-Hydroxy-3-polyprenylbenzoate. all-trans-Polyprenyl diphosphate + 4-Hydroxybenzoate <=> 4-Hydroxy-3-polyprenylbenzoate + Diphosphate (R05000, EC 2.5.1.39). Catalysed by 4-hydroxybenzoate polyprenyltransferase: COQ2 (103587322).
2. 4-Hydroxy-3-polyprenylbenzoate => 3,4-Dihydroxy-5-polyprenylbenzoate. 4-Hydroxy-3-polyprenylbenzoate + 2 Reduced [2Fe-2S] ferredoxin + Oxygen + 2 H+ <=> 3,4-Dihydroxy-5-polyprenylbenzoate + 2 Oxidized [2Fe-2S] ferredoxin + H2O (R08770, EC 1.14.15.45). Catalysed by 4-hydroxy-3-polyprenylbenzoate 5-hydroxylase / 2-methoxy-6-polyprenylphenol 4-hydroxylase: COQ6 (103586288).
3. 3,4-Dihydroxy-5-polyprenylbenzoate => 3-Methoxy-4-hydroxy-5-polyprenylbenzoate. 3,4-Dihydroxy-5-polyprenylbenzoate + S-Adenosyl-L-methionine <=> 3-Methoxy-4-hydroxy-5-polyprenylbenzoate + S-Adenosyl-L-homocysteine (R08771, EC 2.1.1.114). Catalysed by polyprenyldihydroxybenzoate methyltransferase / 3-demethylubiquinol 3-O-methyltransferase: COQ3 (103591945).
4. 3-Methoxy-4-hydroxy-5-polyprenylbenzoate => 2-Polyprenyl-6-methoxyphenol. 3-Methoxy-4-hydroxy-5-polyprenylbenzoate <=> 2-Polyprenyl-6-methoxyphenol + CO2 (R08772, EC 4.1.1.130). Catalysed by 4-hydroxy-3-methoxy-5-polyprenylbenzoate decarboxylase: COQ4 (103595755).
5. 2-Polyprenyl-6-methoxyphenol => 2-Methoxy-6-all-trans-polyprenyl-1,4-benzoquinol. 2-Polyprenyl-6-methoxyphenol + 2 Reduced [2Fe-2S] ferredoxin + Oxygen + 2 H+ <=> 2-Methoxy-6-all-trans-polyprenyl-1,4-benzoquinol + 2 Oxidized [2Fe-2S] ferredoxin + H2O (R13426, EC 1.14.15.46). Catalysed by 4-hydroxy-3-polyprenylbenzoate 5-hydroxylase / 2-methoxy-6-polyprenylphenol 4-hydroxylase: COQ6.
6. 2-Methoxy-6-all-trans-polyprenyl-1,4-benzoquinol => 5-Methoxy-2-methyl-3-(all-trans-polyprenyl)benzene-1,4-diol. S-Adenosyl-L-methionine + 2-Methoxy-6-all-trans-polyprenyl-1,4-benzoquinol <=> S-Adenosyl-L-homocysteine + 5-Methoxy-2-methyl-3-(all-trans-polyprenyl)benzene-1,4-diol (R09737, EC 2.1.1.201). Catalysed by 2-methoxy-6-polyprenyl-1,4-benzoquinol methylase: COQ5 (103587795).
7. 5-Methoxy-2-methyl-3-(all-trans-polyprenyl)benzene-1,4-diol <=> 2-Polyprenyl-3-methyl-6-methoxy-1,4-benzoquinone. Reaction R13456. No gene is listed for this step.
8. 2-Polyprenyl-3-methyl-6-methoxy-1,4-benzoquinone => 2-Polyprenyl-3-methyl-5-hydroxy-6-methoxy-1,4-benzoquinone. 2-Polyprenyl-3-methyl-6-methoxy-1,4-benzoquinone + NADH + Oxygen <=> 2-Polyprenyl-3-methyl-5-hydroxy-6-methoxy-1,4-benzoquinone + NAD+ + H2O (R13408, EC 1.14.13.253). Catalysed by 3-demethoxyubiquinone 3-hydroxylase (NADH): 103584555, COQ7 (103594412).
9. 2-Polyprenyl-3-methyl-5-hydroxy-6-methoxy-1,4-benzoquinone <=> Ubiquinone. 2-Polyprenyl-3-methyl-5-hydroxy-6-methoxy-1,4-benzoquinone + S-Adenosyl-L-methionine <=> Ubiquinone + S-Adenosyl-L-homocysteine (R08781, EC 2.1.1.64). Catalysed by polyprenyldihydroxybenzoate methyltransferase / 3-demethylubiquinol 3-O-methyltransferase: COQ3.

## Further reactions
- 5-Methoxy-2-methyl-3-(all-trans-polyprenyl)benzene-1,4-diol => 3-Demethylubiquinol. 5-Methoxy-2-methyl-3-(all-trans-polyprenyl)benzene-1,4-diol + Reduced acceptor + Oxygen <=> 3-Demethylubiquinol + Acceptor + H2O (R12067, EC 1.14.99.60). Catalysed by 3-demethoxyubiquinol 3-hydroxylase: 103584555, COQ7.
- Phylloquinol => Vitamin K1 epoxide. Gla protein + Vitamin K1 epoxide + H2O <=> Gla protein precursor + Phylloquinol + CO2 + Oxygen (R05144, EC 4.1.1.90). Catalysed by vitamin K-dependent gamma-carboxylase: GGCX (103594511).
- Vitamin K1 epoxide => Phylloquinone. Phylloquinone + Oxidized dithiothreitol + H2O <=> Vitamin K1 epoxide + Dithiothreitol (R03511, EC 1.17.4.4). Catalysed by vitamin-K-epoxide reductase (warfarin-sensitive): VKORC1L1 (103600701), VKORC1 (103610025).
- Phylloquinone => Phylloquinol. Phylloquinone + NADH + H+ <=> Phylloquinol + NAD+ (R03816, EC 1.6.5.2). Catalysed by NAD(P)H dehydrogenase (quinone): NQO1 (103586589).
- Links 2-Polyprenyl-3-methyl-6-methoxy-1,4-benzoquinone and 2-Polyprenyl-3-methyl-5-hydroxy-6-methoxy-1,4-benzoquinone. 2-Polyprenyl-3-methyl-6-methoxy-1,4-benzoquinone + Reduced acceptor + Oxygen <=> 2-Polyprenyl-3-methyl-5-hydroxy-6-methoxy-1,4-benzoquinone + Acceptor + H2O (R08775, EC 1.14.13.-). Catalysed by 3-demethoxyubiquinol 3-hydroxylase: 103584555, COQ7.
- Menaquinol => 2,3-Epoxymenaquinone. 2,3-Epoxymenaquinone + Gla protein + H2O <=> Menaquinol + Gla protein precursor + CO2 + Oxygen (R09991, EC 4.1.1.90). Catalysed by vitamin K-dependent gamma-carboxylase: GGCX.
- 2,3-Epoxymenaquinone => Menaquinone. 2,3-Epoxymenaquinone + Dithiothreitol <=> Menaquinone + Oxidized dithiothreitol + H2O (R09992, EC 1.17.4.4). Catalysed by vitamin-K-epoxide reductase (warfarin-sensitive): VKORC1L1, VKORC1.
- Menaquinone => Menaquinol. Menaquinone + H+ + NADH <=> Menaquinol + NAD+ (R02964, EC 1.6.5.2). Catalysed by NAD(P)H dehydrogenase (quinone): NQO1.
- L-Tyrosine => 3-(4-Hydroxyphenyl)pyruvate. L-Tyrosine + 2-Oxoglutarate <=> 3-(4-Hydroxyphenyl)pyruvate + L-Glutamate (R00734, EC 2.6.1.5). Catalysed by tyrosine aminotransferase: TAT (103601104).
- 3-(4-Hydroxyphenyl)pyruvate => Homogentisate. 3-(4-Hydroxyphenyl)pyruvate + Oxygen <=> Homogentisate + CO2 (R02521, EC 1.13.11.27). Catalysed by 4-hydroxyphenylpyruvate dioxygenase: HPD (103606157).
- 2-Hexaprenyl-3-methyl-5-hydroxy-6-methoxy-1,4-benzoquinone => Ubiquinone. 2-Hexaprenyl-3-methyl-5-hydroxy-6-methoxy-1,4-benzoquinone + S-Adenosyl-L-methionine <=> Ubiquinone-6 + S-Adenosyl-L-homocysteine (R02175, EC 2.1.1.64). Catalysed by polyprenyldihydroxybenzoate methyltransferase / 3-demethylubiquinol 3-O-methyltransferase: COQ3.
- S-Adenosyl-L-methionine + 3-Demethylubiquinone-9 <=> S-Adenosyl-L-homocysteine + Ubiquinone-9 (R07235, EC 2.1.1.64). Catalysed by polyprenyldihydroxybenzoate methyltransferase / 3-demethylubiquinol 3-O-methyltransferase: COQ3.
- 2-Polyprenyl-6-methoxyphenol + Oxygen <=> 2-Polyprenyl-6-methoxy-1,4-benzoquinone + H2O (R08773, EC 1.14.13.-). Catalysed by 4-hydroxy-3-polyprenylbenzoate 5-hydroxylase / 2-methoxy-6-polyprenylphenol 4-hydroxylase: COQ6.
- 2-Polyprenyl-6-methoxy-1,4-benzoquinone + S-Adenosyl-L-methionine <=> 2-Polyprenyl-3-methyl-6-methoxy-1,4-benzoquinone + S-Adenosyl-L-homocysteine (R08774). Catalysed by 2-methoxy-6-polyprenyl-1,4-benzoquinol methylase: COQ5.

## Modules complete in this genome
- Ubiquinone biosynthesis, eukaryotes, 4-hydroxybenzoate + polyprenyl-PP => ubiquinone (M00128)
